Fructose and mannose metabolism in Desulfosporosinus lacus DSM 15449
Subsystem of EMBL GEMs Desulfosporosinus lacus DSM 15449, a genome-scale metabolic model of Desulfosporosinus lacus DSM 15449. It holds 3 reactions and 5 genes.
The model file names no subsystems; reactions are grouped by the subsystem or pathway that their identifiers have in BiGG, VMH, KEGG or MetaCyc, so a group may be only a fragment of its pathway.

reaction | equation | compartment | EC | gene rule | PMID
D Fructose 1 phosphate D glyceraldehyde 3 phosphate lyase | D-Fructose 1-phosphate ⇌ Dihydroxyacetone phosphate + D-Glyceraldehyde | cytosol | 4.1.2.13 | WP_073027482.1 | -
Mannose 1 phosphate guanylyltransferase | GTP + H+ + D-Mannose 1-phosphate → GDP-D-mannose + Diphosphate | cytosol | 2.7.7.13 | WP_073032584.1 | -
D sorbitol dehydrogenase  D fructose producing | NAD+ + D-Sorbitol → D-Fructose + H+ + NADH | cytosol | 1.1.1.15 | WP_073031023.1 or WP_073032062.1 or WP_073032775.1 | -